Organism: Vanilla planifolia
Source: MapMan bin assignment (PLAZA 5.0)

Genes assigned to this bin (1):
- HPP92_016595

MapMan bin: Protein biosynthesis > translation initiation > Pre-Initiation Complex (PIC) module > eIF2 Met-tRNA binding factor activity > eIF2-GDP recycling complex (eIF2B) > component eIF2B-beta
Identifier: 17.4.1.2.3.2
Parent bin: Protein biosynthesis > translation initiation > Pre-Initiation Complex (PIC) module > eIF2 Met-tRNA binding factor activity > eIF2-GDP recycling complex (eIF2B)
